Organism: Xanthomonas hortorum pv. vitians. Proteins placed by automatic annotation (unreviewed entries).

Sub-pathway: ppGpp from GDP
Step 1 of 1: guanosine-3',5'-bis(diphosphate) 3'-diphosphatase (EC 3.1.7.2). Genes: spoT (CFBP498_45070, A0A6V7FAH9)
  guanosine 3',5'-bis(diphosphate) + H2O = GDP + diphosphate + H(+) [RHEA:14253]

Pathway: ppGpp biosynthesis (purine metabolism) in Xanthomonas hortorum pv. vitians.
